Organism: Kushneria marisflavi. Proteins placed by automatic annotation (unreviewed entries).

Sub-pathway: chorismate from D-erythrose 4-phosphate and phosphoenolpyruvate
Step 1 of 7: 3-deoxy-7-phosphoheptulonate synthase (EC 2.5.1.54). Genes: B9H00_00860 (A0A240UJY5), B9H00_12565 (A0A240URP7)
  D-erythrose 4-phosphate + phosphoenolpyruvate + H2O = 7-phospho-2-dehydro-3-deoxy-D-arabino-heptonate + phosphate [RHEA:14717]
Step 2 of 7: 3-dehydroquinate synthase (EC 4.2.3.4). Genes: aroB (B9H00_12710, A0A240UTG4)
  7-phospho-2-dehydro-3-deoxy-D-arabino-heptonate = 3-dehydroquinate + phosphate [RHEA:21968]
Step 3 of 7: 3-dehydroquinate dehydratase (EC 4.2.1.10). Genes: aroQ (B9H00_10010, A0A240UQN9)
  3-dehydroquinate = 3-dehydroshikimate + H2O [RHEA:21096]
Step 4 of 7: shikimate dehydrogenase (NADP(+)) (EC 1.1.1.25). Genes: aroE (B9H00_04905, A0A240ULV2)
  shikimate + NADP(+) = 3-dehydroshikimate + NADPH + H(+) [RHEA:17737]
Step 5 of 7: shikimate kinase (EC 2.7.1.71). Genes: aroK (B9H00_12705, A0A240URP8)
  shikimate + ATP = 3-phosphoshikimate + ADP + H(+) [RHEA:13121]
Step 6 of 7: 3-phosphoshikimate 1-carboxyvinyltransferase (EC 2.5.1.19). Genes: aroA (B9H00_15590, A0A240US45)
  3-phosphoshikimate + phosphoenolpyruvate = 5-O-(1-carboxyvinyl)-3-phosphoshikimate + phosphate [RHEA:21256]
Step 7 of 7: chorismate synthase (EC 4.2.3.5). Genes: aroC (B9H00_01700, A0A240ULM7)
  5-O-(1-carboxyvinyl)-3-phosphoshikimate = chorismate + phosphate [RHEA:21020]

Pathway: chorismate biosynthesis (metabolic intermediate biosynthesis) in Kushneria marisflavi.
